# Mismatch repair - Singulisphaera photorubra
KEGG pathway sing03430
Organism: Singulisphaera photorubra (Prokaryotes > Bacteria > Planctomycetota > Singulisphaera)
Genes are placed on KEGG's reference pathway by orthology. The organism may not use every step.
Only part of this genome's gene assignments is listed here.
Class: Genetic Information Processing > Replication and repair

## Genes
ligA (V5E97_32890): DNA ligase (NAD+) [K01972; EC 6.5.1.2]
dnaE (V5E97_38540): DNA polymerase III subunit alpha [K02337; EC 2.7.7.7]
holB (V5E97_11590): DNA polymerase III subunit delta' [K02341; EC 2.7.7.7]
V5E97_01430: 3'-5' exonuclease [K02342; EC 2.7.7.7]
V5E97_33230: exonuclease domain-containing protein [K02342; EC 2.7.7.7]
dnaX (V5E97_38745): DNA polymerase III subunit gamma/tau [K02343; EC 2.7.7.7]
mutS (V5E97_20675): DNA mismatch repair protein MutS [K03555]
mutL (V5E97_32640): DNA mismatch repair protein MutL [K03572]
xseA (V5E97_07470): exodeoxyribonuclease VII large subunit [K03601; EC 3.1.11.6]
xseA (V5E97_09450): exodeoxyribonuclease VII large subunit [K03601; EC 3.1.11.6]
xseB (V5E97_07465): exodeoxyribonuclease VII small subunit [K03602; EC 3.1.11.6]
xseB (V5E97_09455): exodeoxyribonuclease VII small subunit [K03602; EC 3.1.11.6]
recJ (V5E97_18600): single-stranded-DNA-specific exonuclease [K07462; EC 3.1.-.-]
